Organism: Arabidopsis thaliana
Source: MapMan bin assignment (PLAZA 5.0)

Genes assigned to this bin (3):
- CAT1 (catalase 1)
- CAT2
- CAT3

MapMan bin: Redox homeostasis > enzymatic reactive oxygen scavenging > catalase
Identifier: 10.2.2
Parent bin: Redox homeostasis > enzymatic reactive oxygen scavenging
